Glycosylphosphatidylinositol-anchor biosynthesis in Tribonema minus

Class: Glycolipid biosynthesis. Proteins placed by automatic annotation (unreviewed entries).

Other members. Genes: JKP88DRAFT_332243 (A0A835YP07), JKP88DRAFT_201197 (A0A835YPJ9), JKP88DRAFT_350612 (A0A835YPR3), JKP88DRAFT_281148 (A0A835YRD0), JKP88DRAFT_269135 (A0A835YSA4), JKP88DRAFT_322031 (A0A835YTR5), JKP88DRAFT_152953 (A0A835YW72), JKP88DRAFT_202776 (A0A836C9C4), JKP88DRAFT_180833 (A0A836CFR5), JKP88DRAFT_296021 (A0A836CLX6), JKP88DRAFT_266579 (A0A836CN19)
